Coenzyme A biosynthesis in Avibacterium volantium

Class: Cofactor biosynthesis. Proteins placed by automatic annotation (unreviewed entries).

Sub-pathway: CoA from (R)-pantothenate
Step 1 of 5: pantothenate kinase (EC 2.7.1.33). Genes: coaA (NCTC3438_00247, A0A447SNC3)
  (R)-pantothenate + ATP = (R)-4'-phosphopantothenate + ADP + H(+) [RHEA:16373]
Step 3 of 5: phosphopantothenoylcysteine decarboxylase (EC 4.1.1.36); phosphopantothenate--cysteine ligase (CTP) (EC 6.3.2.5). Genes: coaBC (NCTC3438_00721, A0A3S4KWI9)
  N-[(R)-4-phosphopantothenoyl]-L-cysteine + H(+) = (R)-4'-phosphopantetheine + CO2 [RHEA:16793]
  (R)-4'-phosphopantothenate + L-cysteine + CTP = N-[(R)-4-phosphopantothenoyl]-L-cysteine + CMP + diphosphate + H(+) [RHEA:19397]
Step 4 of 5: pantetheine-phosphate adenylyltransferase (EC 2.7.7.3). Genes: coaD (NCTC3438_00250, A0A3S4KVV9)
  (R)-4'-phosphopantetheine + ATP + H(+) = 3'-dephospho-CoA + diphosphate [RHEA:19801]
Step 5 of 5: dephospho-CoA kinase (EC 2.7.1.24). Genes: coaE (NCTC3438_01941, A0A3S4JAF0)
  3'-dephospho-CoA + ATP = ADP + CoA + H(+) [RHEA:18245]
